One subsystem of 512402.5 (emmamglass/ProbioticsAndWomensHealth), a genome-scale metabolic model of Mycobacterium heraklionense: 21 reactions and 110 genes.
The model file names no subsystems; reactions are grouped by the subsystem or pathway that their identifiers have in BiGG, VMH, KEGG or MetaCyc, so a group may be only a fragment of its pathway.
The model names genes by KEGG entries, such as mhib:MHIB_02120. These are probably homologs, not this organism's own genes.

- Isovaleryl-CoA + FAD ⇌ Dimethylacryloyl-CoA + FADH2 in the cytosol. Isovaleryl-Coa Dehydrogenase (EC 1.3.8.4, 1.3.99.10, 1.3.99.3), encoded by mter:4434518_00899 or mhib:MHIB_02120 or reh:H16_A0101 or mhib:MHIB_02460 or sand:H3309_14440 or rrz:CS378_12610 or mkr:MKOR_40670 or rpa:RPA1710 or roa:Pd630_LPD06536 or mjd:JDM601_0870 or mhib:MHIB_32660 or rpa:RPA4798 or rca:Rcas_1889 or mrh:MycrhN_4251 or rme:Rmet_4574 or bic:LMTR13_05485 or fre:Franean1_4497 or fal:FRAAL2621 or rpt:Rpal_1908 or rpa:RPA1708 or rha:RHA1_ro10306 or mjd:JDM601_0735 or psey:GU243_03785 or psee:FRP1_20730 or mmin:MMIN_05600 or rpa:RPA1709 or rpx:Rpdx1_4212 or aol:S58_21410 or rpc:RPC_2197 or mtuc:J113_21320 or mhib:MHIB_19600 or eke:EK0264_09235 or mmi:MMAR_3982 or mhib:MHIB_22660.
- H2O + Dimethylacryloyl-CoA ⇌ 3-Hydroxyisovaleryl-CoA in the cytosol. Enoyl-Coa Hydratase, 3-Hydroxyisovaleryl-Coa Forming (EC 4.2.1.17), encoded by mter:4434518_01002 or mchi:AN480_23360 or mhas:MHAS_00736 or mhib:MHIB_18600 or mhib:MHIB_01990 or mmin:MMIN_26600 or amyb:BKN51_03570 or mcht:MCHIJ_42380 or mmin:MMIN_24750 or mmae:MMARE11_45860 or mmin:MMIN_15090 or mmin:MMIN_12280 or dex:HWD60_13890 or mhib:MHIB_08750 or mhib:MHIB_20030 or mmin:MMIN_23510 or mmin:MMIN_24370 or mter:4434518_02165 or mjd:JDM601_3394 or mhib:MHIB_02380 or mter:4434518_03383 or mmin:MMIN_04740 or mter:4434518_03490 or mhib:MHIB_30470 or sdf:ACG33_12435 or mjd:JDM601_0709 or mhib:MHIB_06530 or mhib:MHIB_02690 or mmin:MMIN_11520 or mhib:MHIB_02280 or mjd:JDM601_0925.
- ATP + H2CO3 + Dimethylacryloyl-CoA → 3-Methylglutaconyl-CoA + ADP + Phosphate + H+ in the cytosol. Beta-Methylcrotonyl-Coa Carboxylase (EC 6.4.1.4), encoded by pbf:CFX0092_A2467 or mhib:MHIB_08590.
- Methacrylyl-CoA + H2O ⇌ (S)-3-Hydroxyisobutyryl-CoA in the cytosol. (S)-3-Hydroxyisobutyryl-CoA hydro-lyase (EC 4.2.1.17), encoded by mter:4434518_01002 or mchi:AN480_23360 or mhas:MHAS_00736 or mhib:MHIB_18600 or mhib:MHIB_01990 or mmin:MMIN_26600 or amyb:BKN51_03570 or mcht:MCHIJ_42380 or mmin:MMIN_24750 or mmae:MMARE11_45860 or mmin:MMIN_15090 or mmin:MMIN_12280 or dex:HWD60_13890 or mhib:MHIB_08750 or mhib:MHIB_20030 or mmin:MMIN_23510 or mmin:MMIN_24370 or mter:4434518_02165 or mjd:JDM601_3394 or mhib:MHIB_02380 or mter:4434518_03383 or mmin:MMIN_04740 or mter:4434518_03490 or mhib:MHIB_30470 or sdf:ACG33_12435 or mjd:JDM601_0709 or mhib:MHIB_06530 or mhib:MHIB_02690 or mmin:MMIN_11520 or mhib:MHIB_02280 or mjd:JDM601_0925.
- 2-methyl-3-hydroxy-butyryl-CoA ⇌ Tiglyl-CoA + H2O in the cytosol. Unsaturated Acyl-Coa Hydratase (EC 4.2.1.17), encoded by mter:4434518_01002 or mchi:AN480_23360 or mhas:MHAS_00736 or mhib:MHIB_18600 or mhib:MHIB_01990 or mmin:MMIN_26600 or amyb:BKN51_03570 or mcht:MCHIJ_42380 or mmin:MMIN_24750 or mmae:MMARE11_45860 or mmin:MMIN_15090 or mmin:MMIN_12280 or dex:HWD60_13890 or mhib:MHIB_08750 or mhib:MHIB_20030 or mmin:MMIN_23510 or mmin:MMIN_24370 or mter:4434518_02165 or mjd:JDM601_3394 or mhib:MHIB_02380 or mter:4434518_03383 or mmin:MMIN_04740 or mter:4434518_03490 or mhib:MHIB_30470 or sdf:ACG33_12435 or mjd:JDM601_0709 or mhib:MHIB_06530 or mhib:MHIB_02690 or mmin:MMIN_11520 or mhib:MHIB_02280 or mjd:JDM601_0925.
- L-methylmalonyl-CoA ⇌ Succinyl-CoA in the cytosol. (R)-Methylmalonyl-Coa Coa-Carbonylmutase (EC 5.4.99.2), encoded by mmin:MMIN_38190 or mhib:MHIB_02220 or mhib:MHIB_02210 or mmin:MMIN_38200.
- NAD + 2-methyl-3-hydroxy-butyryl-CoA ⇌ 2-Methylacetoacetyl-CoA + NADH + H+ in the cytosol. (2S,3S)-3-hydroxy-2-methylbutanoyl-CoA:NAD+ oxidoreductase (EC 1.1.1.178, 1.1.1.35), encoded by adi:B5T_03344 or sale:EPH95_16455 or sure:SporoP32a_04750 or mhib:MHIB_02690.
- CoA + 2-Methylacetoacetyl-CoA ⇌ Acetyl-CoA + Propionyl-CoA in the cytosol. Acetyl-Coa C-Acyltransferase (EC 2.3.1.16, 2.3.1.9), encoded by mter:4434518_00720 or mmin:MMIN_02510 or mhib:MHIB_06490 or mhib:MHIB_28120.
- ATP + Propionyl-CoA + H2CO3 → D-methylmalonyl-CoA + ADP + Phosphate + H+ in the cytosol. Propionyl-Coa Carboxylase (EC 6.4.1.3), encoded by mmin:MMIN_07710 or mmin:MMIN_29980 or mmin:MMIN_07760 or rbm:TEF_07015 or cdh:CDB402_2049 or mhib:MHIB_10820 or mter:4434518_00897.
- L-methylmalonyl-CoA ⇌ D-methylmalonyl-CoA in the cytosol. Methylmalonyl-Coa Epimerase (EC 5.1.99.1), encoded by mmc:Mmcs_2857 or mmin:MMIN_29230.
- NAD + CoA + (2S)-2-methyl-3-oxopropanoate ⇌ NADH + CO2 + Propionyl-CoA in the cytosol. Methylmalonate-Semialdehyde Dehydrogenase (Acylating) (EC 1.2.1.27), encoded by mmin:MMIN_09910.
- (2R)-3-hydroxy-2-methylpropanoate + NAD ⇌ (2S)-2-methyl-3-oxopropanoate + NADH + H+ in the cytosol. 3-Hydroxy-2-methylpropanoate:NAD+ oxidoreductase (EC 1.1.1.31, 1.1.1.35), encoded by blut:EW640_11700 or mmin:MMIN_09930 or mjd:JDM601_3495 or mpa:MAP_0604 or amn:RAM_36860 or mhib:MHIB_02690 or agg:C1N71_08175.
- 2-Oxoglutarate + L-Valine ⇌ L-Glutamate + 3-Methyl-2-oxobutanoate in the cytosol. Valine Transaminase (EC 2.6.1.42, 2.6.1.6), encoded by mmin:MMIN_33030.
- L-Isoleucine + 2-Oxoglutarate ⇌ 3MOP + L-Glutamate in the cytosol. Isoleucine Transaminase (EC 2.6.1.42), encoded by mmin:MMIN_33030.
- L-Leucine + 2-Oxoglutarate ⇌ 4MOP + L-Glutamate in the cytosol. BRANCHED-CHAINAMINOTRANSFERLEU-RXN (EC 2.6.1.42, 2.6.1.6, 2.6.1.67), encoded by mmin:MMIN_33030.
- L-3-Amino-isobutyrate + 2-Oxoglutarate ⇌ L-Glutamate + 3-Oxo-2-methylpropanoate in the cytosol. L-3-Amino-isobutanoate:2-oxoglutarate aminotransferase (EC 2.6.1.22), encoded by mter:4434518_02309.
- 3-Oxo-2-methylpropanoate + H2O + NAD ⇌ Methylmalonate + NADH + 2 H+ in the cytosol. (S)-Methylmalonate semialdehyde:NAD+ oxidoreductase (EC 1.2.1.3), encoded by fri:FraEuI1c_3336 or mhib:MHIB_30020 or mmin:MMIN_19340 or rhod:AOT96_30700 or sld:T261_0279 or mjd:JDM601_1113 or mter:4434518_03495 or mhib:MHIB_27880 or mter:4434518_02712 or lbj:LBJ_0465 or mjd:JDM601_3478 or mjd:JDM601_3365.
- TPP + H+ + 4MOP ⇌ 3-Methyl-1-hydroxybutyl-TPP + CO2 in the cytosol. 3-methyl-2-oxobutanoate dehydrogenase, 4-Methyl-2-oxopentanoate transforming (EC 1.2.4.4), encoded by sand:H3309_00780 or sta:STHERM_c19760.
- TPP + H+ + 3MOP ⇌ 2-Methyl-1-hydroxybutyl-TPP + CO2 in the cytosol. 3-methyl-2-oxobutanoate dehydrogenase, 3-Methyl-2-oxopentanoate transforming (EC 1.2.4.4), encoded by sand:H3309_00780 or sta:STHERM_c19760.
- TPP + H+ + 3-Methyl-2-oxobutanoate ⇌ CO2 + 2-Methyl-1-hydroxypropyl-TPP in the cytosol. 3-methyl-2-oxobutanoate dehydrogenase (EC 1.2.4.4), encoded by sand:H3309_00780 or sta:STHERM_c19760.
- 2-Methyl-1-hydroxypropyl-TPP + Lipoamide ⇌ TPP + S-(2-Methylpropionyl)-dihydrolipoamide in the cytosol. 3-methyl-2-oxobutanoate dehydrogenase, 2-Methyl-1-hydroxypropyl-ThPP transforming (EC 1.2.4.4), encoded by sand:H3309_00780 or sta:STHERM_c19760.

Subsystem: Valine, leucine and isoleucine degradation